# histamine signaling pathway, immunological

Organism: Heterocephalus glaber
Source: Rat Genome Database Pathway Ontology annotations
Evidence codes: ISO sequence orthology

Histamine signaling is important for the central and to some extent the peripheral nervous systems and is also involved in the immune responses. Histamine signaling engages four G-protein coupled receptors (GPCR). In the immune system/inflammatory it involves receptors H2 and H4. H2 couples to Galphas.

Genes annotated directly: ISO from SMPDB (9):
- Ppp1ca (protein phosphatase 1 catalytic subunit alpha)
- Creb1 (cAMP responsive element binding protein 1)
- Hrh2 (histamine receptor H2)
- Gnb1 (G protein subunit beta 1)
- LOC101716905 (guanine nucleotide-binding protein G(s) subunit alpha)
- Gng12 (G protein subunit gamma 12)
- Adcy2 (adenylate cyclase 2)
- Prkacb (protein kinase cAMP-activated catalytic subunit beta)
- Esr1 (estrogen receptor 1)

Identifier: PW:0002119
Parent terms: is a signaling pathway pertinent to immunity; is a histamine signaling pathway
